Alternate Carbon Metabolism in Methylotenera versatilis 301
Subsystem of EMBL GEMs Methylotenera versatilis 301, a genome-scale metabolic model of Methylotenera versatilis 301. It holds 40 reactions and 34 genes.
The model file names no subsystems; reactions are grouped by the subsystem or pathway that their identifiers have in BiGG, VMH, KEGG or MetaCyc, so a group may be only a fragment of its pathway.

1. 5-dehydro-D-gluconate reductase (5DGLCNR), EC 1.1.1.69
   5-Dehydro-D-gluconate + H+ + Nicotinamide adenine dinucleotide phosphate - reduced ⇌ D-Gluconate + Nicotinamide adenine dinucleotide phosphate  (cytosol)
   Genes: WP_013149348.1

2. Arabinose-5-phosphate isomerase (A5PISO), EC 5.3.1.13
   D-Ribulose 5-phosphate ⇌ D-Arabinose 5-phosphate  (cytosol)
   Genes: WP_013146939.1

3. Alpha-amylase (periplasm) (AAMYLpp)
   1,4-alpha-D-glucan → Maltohexaose  (periplasm)

4. N-acetylmuramate 6-phosphate hydrolase (ACM6PH), EC 4.2.1.126
   N-acetylmuramate 6-phosphate + H2O → N-Acetyl-D-glucosamine 6-phosphate + D-Lactate  (cytosol)

5. Alcohol dehydrogenase (butanol) (ALCD4), EC 1.1.1, 1.1.1.-
   Nicotinamide adenine dinucleotide + Butanol ⇌ Butanal + H+ + Nicotinamide adenine dinucleotide - reduced  (cytosol)

6. Butyraldehyde:ferredoxin oxidoreductase (BUTAFDOR)
   Butanal + H2O + Ferredoxin (oxidized form 4:2) ⇌ Butyrate (n-C4:0) + 3 H+ + Ferredoxin (reduced form 4:2)  (cytosol)

7. Aldehyde dehydrogenase (acetaldehyde, NAD) (ALDD2x), EC 1.2.1.5
   Acetaldehyde + H2O + Nicotinamide adenine dinucleotide → Acetate + 2 H+ + Nicotinamide adenine dinucleotide - reduced  (cytosol)
   Genes: WP_013147604.1

8. Aldehyde dehydrogenase (acetaldehyde, NADP) (ALDD2y), EC 1.2.1.5
   Acetaldehyde + H2O + Nicotinamide adenine dinucleotide phosphate → Acetate + 2 H+ + Nicotinamide adenine dinucleotide phosphate - reduced  (cytosol)
   Genes: WP_013147604.1

9. Aldehyde dehydrogenase (propanal, NADP) (ALDD3y)
   H2O + Nicotinamide adenine dinucleotide phosphate + Propanal → 2 H+ + Nicotinamide adenine dinucleotide phosphate - reduced + Propionate (n-C3:0)  (cytosol)
   Genes: WP_013147604.1

10. Acetate-CoA ligase (ADP-forming) (ACCOAL), EC 6.2.1.13
   ATP + Coenzyme A + Propionate (n-C3:0) → ADP + Phosphate + Propanoyl-CoA  (cytosol)
   Genes: WP_013148350.1

11. 2-methylcitrate synthase (MCITS), EC 2.3.3.5
   H2O + Oxaloacetate + Propanoyl-CoA → 2-Methylcitrate + Coenzyme A + H+  (cytosol)
   Genes: WP_013147387.1

12. 2-methylcitrate dehydratase (MCITD), EC 4.2.1.79
   2-Methylcitrate → Cis-2-Methylaconitate + H2O  (cytosol)
   Genes: WP_013147386.1

13. 2-methylisocitrate dehydratase (MICITDr), EC 4.2.1.99
   Cis-2-Methylaconitate + H2O ⇌ Methylisocitrate  (cytosol)
   Genes: WP_013147403.1

14. Methylisocitrate lyase (MCITL2), EC 4.1.3.30
   Methylisocitrate ⇌ Pyruvate + Succinate  (cytosol)
   Genes: WP_013147388.1

15. L-fucose isomerase (ARABDI), EC 5.3.1.3
   D Arabinose ⇌ D-Ribulose  (cytosol)
   Genes: WP_013148646.1

16. 3,5-cyclic-nucleotide phosphodiesterase (CDGUNPD)
   H2O + Cyclic diguanosine monophosphate → H+ + 5-Phosphoguanylyl(3->5)guanosine  (cytosol)
   Genes: WP_013146732.1 or WP_013146907.1 or WP_013147252.1 or WP_013147384.1 or WP_013147717.1 or WP_013148208.1 or WP_013149137.1 or WP_013149220.1

17. Fructose-1-phosphate kinase (FRUK), EC 2.7.1.56
   ATP + D-Fructose 1-phosphate → ADP + D-Fructose 1,6-bisphosphate + H+  (cytosol)
   Genes: WP_013147826.1

18. Glycerol-3-phosphate dehydrogenase (NADP) (G3PD2), EC 1.1.1.94
   Glycerol 3-phosphate + Nicotinamide adenine dinucleotide phosphate ⇌ Dihydroxyacetone phosphate + H+ + Nicotinamide adenine dinucleotide phosphate - reduced  (cytosol)
   Genes: WP_013147275.1

19. Alkaline phosphatase (ALKP), EC 3.1.3.2
   Dihydroxyacetone phosphate + H2O → Dihydroxyacetone + Phosphate  (cytosol)
   Genes: WP_013147466.1

20. Galactokinase (GALKr), EC 2.7.1.6
   ATP + D-Galactose ⇌ ADP + Alpha-D-Galactose 1-phosphate + H+  (cytosol)
   Genes: WP_013148921.1

21. UDPglucose--hexose-1-phosphate uridylyltransferase (UGLT), EC 2.7.7.12
   Alpha-D-Galactose 1-phosphate + UDPglucose ⇌ D-Glucose 1-phosphate + UDPgalactose  (cytosol)

22. Maltodextrin phosphorylase (maltopentaose) (MLTP1), EC 2.4.1.1
   Maltopentaose + Phosphate ⇌ D-Glucose 1-phosphate + Maltotetraose  (cytosol)

23. Maltodextrin phosphorylase (maltoheptaose) (MLTP3), EC 2.4.1.1
   Maltoheptaose + Phosphate ⇌ D-Glucose 1-phosphate + Maltohexaose  (cytosol)

24. Amylomaltase (maltohexaose) (AMALT4), EC 2.4.1.25
   Maltose + Maltohexaose → D-Glucose + Maltoheptaose  (cytosol)
   Genes: WP_013148189.1

25. Maltodextrin glucosidase (maltoheptaose) (MLTG5), EC 3.2.1.20
   H2O + Maltoheptaose → D-Glucose + Maltohexaose  (cytosol)

26. Maltodextrin glucosidase (maltohexaose) (MLTG4), EC 3.2.1.20
   H2O + Maltohexaose → D-Glucose + Maltopentaose  (cytosol)

27. Amylomaltase (maltopentaose) (AMALT3), EC 2.4.1.25
   Maltose + Maltopentaose → D-Glucose + Maltohexaose  (cytosol)
   Genes: WP_013148189.1

28. Amylomaltase (maltotetraose) (AMALT2), EC 2.4.1.25
   Maltose + Maltotetraose → D-Glucose + Maltopentaose  (cytosol)
   Genes: WP_013148189.1

29. Maltodextrin glucosidase (maltotetraose) (MLTG2)
   H2O + Maltotetraose → D-Glucose + Maltotriose  (cytosol)

30. Amylomaltase (maltotriose) (AMALT1), EC 2.4.1.25
   Maltose + Maltotriose → D-Glucose + Maltotetraose  (cytosol)
   Genes: WP_013148189.1

31. Maltodextrin glucosidase (maltotriose) (MLTG1), EC 3.2.1.20
   H2O + Maltotriose → D-Glucose + Maltose  (cytosol)

32. UDPglucose 4-epimerase (UDPG4E), EC 5.1.3.2
   UDPglucose ⇌ UDPgalactose  (cytosol)
   Genes: WP_013147420.1 or WP_013147951.1 or WP_013147953.1 or WP_013148927.1

33. Ketoinositol reductase (INOSR)
   Myo-Inositol + Nicotinamide adenine dinucleotide phosphate ⇌ H+ + Nicotinamide adenine dinucleotide phosphate - reduced + 2-Inosose  (cytosol)
   Genes: WP_013149074.1

34. Lactaldehyde dehydrogenase (LCADi), EC 1.2.1.22
   H2O + L-Lactaldehyde + Nicotinamide adenine dinucleotide → 2 H+ + L-Lactate + Nicotinamide adenine dinucleotide - reduced  (cytosol)
   Genes: WP_013147604.1

35. Phosphoglycolate phosphatase (PGLYCP), EC 3.1.3.18
   2-Phosphoglycolate + H2O → Glycolate + Phosphate  (cytosol)
   Genes: WP_013146923.1 or WP_013147657.1 or WP_013149245.1

36. Phosphopentomutase (PPM), EC 5.4.2, 5.4.2.2, 5.4.2.7
   Alpha-D-Ribose 1-phosphate ⇌ Alpha-D-Ribose 5-phosphate  (cytosol)
   Genes: WP_013147772.1

37. Gamma-glutamyl-gamma aminobutyric acid dehydrogenase (GGGABADr), EC 1.2.1.-
   Gamma-glutamyl-gamma-butyraldehyde + H2O + Nicotinamide adenine dinucleotide phosphate ⇌ Gamma-glutamyl-gamma aminobutyric acid + 2 H+ + Nicotinamide adenine dinucleotide phosphate - reduced  (cytosol)

38. Gamma-glutamyl-gamma-aminobutyric acid hydrolase (GGGABAH), EC 3.5.1.94
   Gamma-glutamyl-gamma aminobutyric acid + H2O → 4-Aminobutanoate + L-Glutamate  (cytosol)
   Genes: WP_013147762.1

39. Gamma glutamyl putrescine synthase (GGPTRCS), EC 6.3.1.11
   ATP + L-Glutamate + Putrescine → ADP + Gamma-glutamyl-putrescine + H+ + Phosphate  (cytosol)
   Genes: WP_013147763.1

40. Gamma glutamyl putrescine oxidase (GGPTRCO)
   Gamma-glutamyl-putrescine + H2O + O2 → Gamma-glutamyl-gamma-butyraldehyde + Hydrogen peroxide + Ammonium  (cytosol)
   Genes: WP_013147749.1